L-isoleucine biosynthesis in Trinickia soli

Class: Amino-acid biosynthesis. Proteins placed by automatic annotation (unreviewed entries).

Sub-pathway: 2-oxobutanoate from L-threonine
Step 1 of 1: threonine ammonia-lyase (EC 4.3.1.19). Genes: ilvA (C0Z19_07050, A0A2N7WB96)
  L-threonine = 2-oxobutanoate + NH4(+) [RHEA:22108]

Sub-pathway: L-isoleucine from 2-oxobutanoate
Step 1 of 4: acetolactate synthase (EC 2.2.1.6). Genes: ilvB (C0Z19_20810, A0A2N7VRX4), C0Z19_20805 (A0A2N7VRY7), ilvB (C0Z19_19140, A0A2N7VV23)
  2 pyruvate + H(+) = (2S)-2-acetolactate + CO2 [RHEA:25249]
Step 2 of 4: ketol-acid reductoisomerase (NADP(+)) (EC 1.1.1.86); ketol-acid reductoisomerase [NAD(P)(+)] (EC 1.1.1.383). Genes: ilvC (C0Z19_20800, A0A2N7VS28)
  (2R)-2,3-dihydroxy-3-methylbutanoate + NADP(+) = (2S)-2-acetolactate + NADPH + H(+) [RHEA:22068]
  (2R,3R)-2,3-dihydroxy-3-methylpentanoate + NADP(+) = (S)-2-ethyl-2-hydroxy-3-oxobutanoate + NADPH + H(+) [RHEA:13493]
Step 3 of 4: dihydroxy-acid dehydratase (EC 4.2.1.9). Genes: ilvD (C0Z19_16750, A0A2N7W0I3)
  (2R)-2,3-dihydroxy-3-methylbutanoate = 3-methyl-2-oxobutanoate + H2O [RHEA:24809]
  (2R,3R)-2,3-dihydroxy-3-methylpentanoate = (S)-3-methyl-2-oxopentanoate + H2O [RHEA:27694]
Step 3 of 4: dihydroxy-acid dehydratase (EC 4.2.1.9). Genes: ilvD (C0Z19_00110, A0A2N7WFF6)
  (2R,3R)-2,3-dihydroxy-3-methylpentanoate = (S)-3-methyl-2-oxopentanoate + H2O [RHEA:27694]
  (2R)-2,3-dihydroxy-3-methylbutanoate = 3-methyl-2-oxobutanoate + H2O [RHEA:24809]
Step 4 of 4: branched-chain-amino-acid transaminase (EC 2.6.1.42). Genes: ilvE (C0Z19_06360, A0A2N7WAZ1)
  L-isoleucine + 2-oxoglutarate = (S)-3-methyl-2-oxopentanoate + L-glutamate [RHEA:24801]
  L-leucine + 2-oxoglutarate = 4-methyl-2-oxopentanoate + L-glutamate [RHEA:18321]
  L-valine + 2-oxoglutarate = 3-methyl-2-oxobutanoate + L-glutamate [RHEA:24813]
